Pathway: Alanine, aspartate and glutamate metabolism - Candidatus Profftella armatura DC
KEGG pathway ssdc00250
Organism: Candidatus Profftella armatura DC (Prokaryotes > Bacteria > Betaproteobacteria > Profftella)
Projected from a reference pathway through KEGG orthologs, so not all of it need apply to this organism.
Only part of this genome's gene assignments is listed here.
Class: Metabolism > Amino acid metabolism

## Reactions
- L-Glutamate <=> Ammonia + 2-Oxoglutarate. L-Glutamate + NAD+ + H2O <=> 2-Oxoglutarate + Ammonia + NADH + H+ (R00243, EC 1.4.1.3). Catalysed by glutamate dehydrogenase (NAD(P)+): gdhA (SSDC_01365).
- L-Glutamate <=> Ammonia + 2-Oxoglutarate. L-Glutamate + NADP+ + H2O <=> 2-Oxoglutarate + Ammonia + NADPH + H+ (R00248, EC 1.4.1.3). Catalysed by glutamate dehydrogenase (NAD(P)+): gdhA.
